Pathway: ErbB signaling pathway - Semicossyphus pulcher (California sheephead)
KEGG pathway spul04012
Organism: Semicossyphus pulcher (California sheephead) (Eukaryotes > Animals > Fishes > other Teleostei)
Genes are placed on KEGG's reference pathway by orthology. The organism may not use every step.
Class: Environmental Information Processing > Signal transduction

[Interactions and regulation (reference wiring, genes placed by orthology)]
egf activates egfra/138596179 [EGFR].
egfra/138596179 [EGFR] activates plcg1/plcg2/138607668 [PLCG1], 138593272 [STAT5B]/138602516 [STAT5B], crkl/crk/138604605 [CRK] and shc1 group (shc1, shc2, shc3, 138593364 [SHC4]) by phosphorylation.
egfra/138596179 [EGFR] activates src/138605336 [SRC] and grb2b.
plcg1/plcg2/138607668 [PLCG1] is linked to camk2g2 group (camk2g2, camk2d2, camk2a, camk2d1, camk2b2, camk2b1, 138593100 [CAMK2]) via D-myo-Inositol 1,4,5-trisphosphate.
plcg1/plcg2/138607668 [PLCG1] is linked to prkcaa group (prkcaa, prkcab, prkcba, prkcg, 138604128 [PRKCB]) via Diacylglycerol.
src/138605336 [SRC] activates ptk2aa/138583691 [PTK2] by phosphorylation.
crkl/crk/138604605 [CRK] activates abl1/abl2.
shc1 group activates grb2b.
grb2b activates sos2/138594250 [SOS].
sos2/138594250 [SOS] activates kras/138612478 [HRAS]/138602554 [KRAS].
kras/138612478 [HRAS]/138602554 [KRAS] activates braf/raf1a/araf.
braf/raf1a/araf activates map2k1/map2k2a/map2k2b by phosphorylation.
map2k1/map2k2a/map2k2b activates mapk3/mapk1 by phosphorylation.
mapk3/mapk1 activates myca/138611678 [MYC] and elk1 by phosphorylation.
grb2b activates gab1/138600812 [GAB1].
gab1/138600812 [GAB1] activates pik3cd group (pik3cd, pik3r1, pik3r3b, pik3r2, 138600565 [PIK3CA_B_D], 138607241 [PIK3R1_2_3], 138609862 [PIK3R1_2_3], 138611450 [PIK3R1_2_3]).
pik3cd group is linked to akt3a group (akt3a, akt1, akt3b, akt2, 138595551 [AKT]) via Phosphatidylinositol-3,4,5-trisphosphate.
akt3a group activates mtor by phosphorylation.
akt3a group inhibits badb, gsk3ba, cdkn1ba/cdkn1bb and cdkn1d/cdkn1a by phosphorylation.
mtor activates rps6kb1b/rps6kb1a/138604841 [RPS6KB] by phosphorylation.
egfra/138596179 [EGFR] activates plcg1/plcg2/138607668 [PLCG1], cbl/cblb/138601368 [CBL], 138593272 [STAT5B]/138602516 [STAT5B] and crkl/crk/138604605 [CRK] by phosphorylation.
egfra/138596179 [EGFR] activates src/138605336 [SRC] and grb2b.
egfra/138596179 [EGFR] acts indirectly on nck1b.
nck1b activates pak1 group (pak1, pak2b, pak5, pak6b, 138590981 [PAK2], 138595101 [PAK3], 138591053 [PAK6]).
pak1 group acts indirectly on map2k4b/map2k7/138604037 [MAP2K4].
map2k4b/map2k7/138604037 [MAP2K4] activates mapk8a group (mapk8a, mapk8b, mapk9, mapk10) by phosphorylation.
mapk8a group activates june/jun/138612086 [JUN] and elk1 by phosphorylation.
tgfa activates egfra/138596179 [EGFR].
hbegfa activates egfra/138596179 [EGFR] and 138592323 [ERBB4].
138592323 [ERBB4] activates shc1 group by phosphorylation.
138592323 [ERBB4] activates grb2b and pik3cd group.
138592323 [ERBB4] activates 138593272 [STAT5B]/138602516 [STAT5B] by phosphorylation.
138610701 [EREG] activates egfra/138596179 [EGFR] and 138592323 [ERBB4].
erbb2 activates shc1 group by phosphorylation.
erbb2 activates grb2b.
nrg2a activates erbb3b/erbb3a and 138592323 [ERBB4].
erbb3b/erbb3a activates pik3cd group.
The complex of erbb3b/erbb3a + erbb2 activates shc1 group by phosphorylation.
The complex of erbb3b/erbb3a + erbb2 activates grb2b.
nrg3b/138588213 [NRG3] activates 138592323 [ERBB4].
nrg4 activates 138592323 [ERBB4].
The complex of 138592323 [ERBB4] + erbb2 activates shc1 group by phosphorylation.
The complex of 138592323 [ERBB4] + erbb2 activates grb2b and pik3cd group.

[Genes]
pik3cd (138589528): phosphatidylinositol 4,5-bisphosphate 3-kinase catalytic subunit delta isoform [K00922; EC 2.7.1.153]
138600565: phosphatidylinositol 4,5-bisphosphate 3-kinase catalytic subunit alpha isoform [K00922; EC 2.7.1.153]
plcg1 (138589473): phosphatidylinositol phospholipase C, gamma-1 [K01116; EC 3.1.4.11]
138607668: phosphatidylinositol phospholipase C, gamma-1 [K01116; EC 3.1.4.11]
badb (138600780): Bcl-2-antagonist of cell death [K02158]
pik3r1 (138601791): phosphoinositide-3-kinase regulatory subunit alpha/beta/delta [K02649]
138607241: phosphoinositide-3-kinase regulatory subunit alpha/beta/delta [K02649]
pik3r3b (138607254): phosphoinositide-3-kinase regulatory subunit alpha/beta/delta [K02649]
138609862: phosphoinositide-3-kinase regulatory subunit alpha/beta/delta [K02649]
pik3r2 (138611320): phosphoinositide-3-kinase regulatory subunit alpha/beta/delta [K02649]
138611450: phosphoinositide-3-kinase regulatory subunit alpha/beta/delta [K02649]
prkcaa (138594201): classical protein kinase C alpha type [K02677; EC 2.7.11.13]
prkcab (138602526): classical protein kinase C alpha type [K02677; EC 2.7.11.13]
138612478: GTPase HRas [K02833]
gsk3ba (138592134): glycogen synthase kinase 3 beta [K03083; EC 2.7.11.26]
sos2 (138591033): son of sevenless [K03099]
138594250: son of sevenless [K03099]
egf (138598472): epidermal growth factor [K04357]
138596179: melanoma receptor tyrosine-protein kinase-like isoform X1 [K04361; EC 2.7.10.1]
egfra (138611091): (RefSeq) epidermal growth factor receptor isoform X1 [K04361; EC 2.7.10.1]
grb2b (138604080): growth factor receptor-bound protein 2 [K04364]
braf (138599243): B-Raf proto-oncogene serine/threonine-protein kinase [K04365; EC 2.7.11.1]
raf1a (138589441): RAF proto-oncogene serine/threonine-protein kinase [K04366; EC 2.7.11.1]
map2k1 (138612461): mitogen-activated protein kinase kinase 1 [K04368; EC 2.7.12.2]
map2k2a (138607410): mitogen-activated protein kinase kinase 2 [K04369; EC 2.7.12.2]
map2k2b (138611325): mitogen-activated protein kinase kinase 2 [K04369; EC 2.7.12.2]
mapk3 (138603122): (RefSeq) mitogen-activated protein kinase 3 [K04371; EC 2.7.11.24]
mapk1 (138609673): (RefSeq) mitogen-activated protein kinase 1 [K04371; EC 2.7.11.24]
elk1 (138608203): (RefSeq) ETS domain-containing protein Elk-1 [K04375]
myca (138595882): (RefSeq) transcriptional regulator Myc-A [K04377]
138611678: transcriptional regulator Myc-2-like isoform X1 [K04377]
pak1 (138596756): p21-activated kinase 1 [K04409; EC 2.7.11.1]
138590981: p21-activated kinase 2 [K04410; EC 2.7.11.1]
pak2b (138607478): p21-activated kinase 2 [K04410; EC 2.7.11.1]
map2k4b (138593655): mitogen-activated protein kinase kinase 4 [K04430; EC 2.7.12.2]
138604037: mitogen-activated protein kinase kinase 4 [K04430; EC 2.7.12.2]
map2k7 (138595379): mitogen-activated protein kinase kinase 7 [K04431; EC 2.7.12.2]
crkl (138602305): C-crk adapter molecule crk [K04438]
138604605: C-crk adapter molecule crk [K04438]
crk (138604717): C-crk adapter molecule crk [K04438]
mapk8a (138588293): mitogen-activated protein kinase 8/9/10 (c-Jun N-terminal kinase) [K04440; EC 2.7.11.24]
mapk8b (138593647): mitogen-activated protein kinase 8/9/10 (c-Jun N-terminal kinase) [K04440; EC 2.7.11.24]
mapk9 (138598620): mitogen-activated protein kinase 8/9/10 (c-Jun N-terminal kinase) [K04440; EC 2.7.11.24]
mapk10 (138601939): mitogen-activated protein kinase 8/9/10 (c-Jun N-terminal kinase) [K04440; EC 2.7.11.24]
june (138605156): (RefSeq) junE proto-oncogene, AP-1 transcription factor subunit [K04448]
jun (138607120): (RefSeq) transcription factor Jun [K04448]
138612086: transcription factor Jun-like [K04448]
akt3a (138588139): RAC serine/threonine-protein kinase [K04456; EC 2.7.11.1]
akt1 (138590886): RAC serine/threonine-protein kinase [K04456; EC 2.7.11.1]
akt3b (138595325): RAC serine/threonine-protein kinase [K04456; EC 2.7.11.1]
138595551: RAC serine/threonine-protein kinase [K04456; EC 2.7.11.1]
akt2 (138596768): RAC serine/threonine-protein kinase [K04456; EC 2.7.11.1]
camk2g2 (138588240): calcium/calmodulin-dependent protein kinase (CaM kinase) II [K04515; EC 2.7.11.17]
138593100: calcium/calmodulin-dependent protein kinase (CaM kinase) II [K04515; EC 2.7.11.17]
camk2d2 (138595114): calcium/calmodulin-dependent protein kinase (CaM kinase) II [K04515; EC 2.7.11.17]
camk2a (138595622): calcium/calmodulin-dependent protein kinase (CaM kinase) II [K04515; EC 2.7.11.17]
camk2d1 (138600729): calcium/calmodulin-dependent protein kinase (CaM kinase) II [K04515; EC 2.7.11.17]
camk2b2 (138601846): calcium/calmodulin-dependent protein kinase (CaM kinase) II [K04515; EC 2.7.11.17]
camk2b1 (138609870): calcium/calmodulin-dependent protein kinase (CaM kinase) II [K04515; EC 2.7.11.17]
rps6kb1b (138597113): ribosomal protein S6 kinase beta [K04688; EC 2.7.11.1]
rps6kb1a (138601243): ribosomal protein S6 kinase beta [K04688; EC 2.7.11.1]
138604841: ribosomal protein S6 kinase beta [K04688; EC 2.7.11.1]
cbl (138596933): E3 ubiquitin-protein ligase CBL [K04707; EC 2.3.2.27]
138601368: E3 ubiquitin-protein ligase CBL [K04707; EC 2.3.2.27]
erbb2 (138593039): (RefSeq) receptor tyrosine-protein kinase erbB-2 [K05083; EC 2.7.10.1]
erbb3b (138589367): receptor tyrosine-protein kinase erbB-3 [K05084; EC 2.7.10.1]
erbb3a (138605360): receptor tyrosine-protein kinase erbB-3 [K05084; EC 2.7.10.1]
138592323: receptor tyrosine-protein kinase erbB-4-like isoform X1 [K05085; EC 2.7.10.1]
nrg2a (138602220): neuregulin 2 [K05456]
138588213: neuregulin 3 [K05457]
nrg3b (138593913): neuregulin 3 [K05457]
nrg4 (138613205): neuregulin 4 [K05458]
src (138589258): tyrosine-protein kinase Src [K05704; EC 2.7.10.2]
138605336: tyrosine-protein kinase Src [K05704; EC 2.7.10.2]
138583691: focal adhesion kinase 1 [K05725; EC 2.7.10.2]
ptk2aa (138608559): focal adhesion kinase 1 [K05725; EC 2.7.10.2]
138595101: p21-activated kinase 3 [K05733; EC 2.7.11.1]
pak6b (138585157): p21-activated kinase 6 [K05735; EC 2.7.11.1]
138591053: p21-activated kinase 6 [K05735; EC 2.7.11.1]
pak5 (138585004): p21-activated kinase 5 [K05736; EC 2.7.11.1]
plcg2 (138613484): phosphatidylinositol phospholipase C, gamma-2 [K05859; EC 3.1.4.11]
shc1 (138583578): SHC-transforming protein 1 [K06279]
abl1 (138601913): abelson tyrosine-protein kinase 1 [K06619; EC 2.7.10.2]
cdkn1ba (138599511): cyclin-dependent kinase inhibitor 1B [K06624]
cdkn1bb (138612974): cyclin-dependent kinase inhibitor 1B [K06624]
cdkn1d (138599564): cyclin-dependent kinase inhibitor 1A [K06625]
cdkn1a (138605447): cyclin-dependent kinase inhibitor 1A [K06625]
mtor (138589466): serine/threonine-protein kinase mTOR [K07203; EC 2.7.11.1]
nck1b (138595919): NCK adaptor protein 1 [K07365]
138602554: GTPase KRas [K07827]
kras (138612403): (RefSeq) GTPase KRas isoform X1 [K07827]
hbegfa (138598753): heparin-binding EGF-like growth factor [K08523]
tgfa (138606119): transforming growth factor, alpha [K08774]
araf (138609866): A-Raf proto-oncogene serine/threonine-protein kinase [K08845; EC 2.7.11.1]
abl2 (138606980): abelson tyrosine-protein kinase 2 [K08887; EC 2.7.10.2]
gab1 (138594659): GRB2-associated-binding protein 1 [K09593]
138600812: GRB2-associated-binding protein 1 [K09593]
138610701: epiregulin [K09784]
138593272: signal transducer and activator of transcription 5B-like [K11224]
138602516: signal transducer and activator of transcription 5B-like [K11224]
shc2 (138607304): SHC-transforming protein 2 [K17447]
shc3 (138602188): SHC-transforming protein 3 [K17448]
138593364: SHC-transforming protein 4 [K17449]
prkcba (138594849): classical protein kinase C beta type [K19662; EC 2.7.11.13]
138604128: classical protein kinase C beta type [K19662; EC 2.7.11.13]
prkcg (138583584): classical protein kinase C gamma type [K19663; EC 2.7.11.13]
cblb (138596273): E3 ubiquitin-protein ligase CBL-B [K22517; EC 2.3.2.27]
